EMBL GEMs Mycobacterium insubricum DSM 45130: Methionine Metabolism
Organism: Mycobacterium insubricum DSM 45130
18 reactions and 13 genes.
The model file names no subsystems; reactions are grouped by the subsystem or pathway that their identifiers have in BiGG, VMH, KEGG or MetaCyc, so a group may be only a fragment of its pathway.

reaction | equation | compartment | EC | gene rule | PMID
Homoserine O trans acetylase | Acetyl-CoA + L-Homoserine <=> CoA + O Acetyl L homoserine | cytosol | 2.3.1.31 | WP_083031112.1 | -
O acetylhomoserine  thiol  lyase | Hydrogen sulfide + O Acetyl L homoserine => Acetate + H+ + L-Homocysteine | cytosol | 2.5.1.49 | - | -
Adenosylhomocysteinase | S-Adenosyl-L-homocysteine + H2O <=> Adenosine + L-Homocysteine | cytosol | 3.3.1.1 | WP_083032672.1 | -
Cystathionine beta synthase | L-Homocysteine + L-Serine => L-Cystathionine + H2O | cytosol | 4.2.1.22 | WP_083029319.1 | -
Cystathionine b-lyase | L-Cystathionine + H2O => L-Homocysteine + Ammonium + Pyruvate | cytosol | 4.4.1.8 | WP_083030940.1 or WP_083031110.1 | -
Homocysteine S-methyltransferase | S-Adenosyl-L-methionine + L-Homocysteine => S-Adenosyl-L-homocysteine + H+ + L-Methionine | cytosol | 2.1.1.10 | WP_083031491.1 | -
S-adenosylhomocysteine nucleosidase | S-Adenosyl-L-homocysteine + H2O => Adenine + S-Ribosyl-L-homocysteine | cytosol | 3.2.2.9 | WP_083032746.1 | -
Cytosine 5 methyltransferase | S-Adenosyl-L-methionine + Cytosine <=> S-Adenosyl-L-homocysteine + H+ + 5-Methylcytosine | cytosol | 2.1.1.37 | - | -
Methionine adenosyltransferase | ATP + H2O + L-Methionine => S-Adenosyl-L-methionine + Phosphate + Diphosphate | cytosol | 2.5.1.6 | WP_083030659.1 | -
Methionine oxidation (spontaneous) | Hydrogen peroxide + L-Methionine => H2O + L-Methionine Sulfoxide | cytosol | - | none (spontaneous) | -
L-methionine-S-oxide reductase | L-Methionine Sulfoxide + Reduced thioredoxin => H2O + L-Methionine + Oxidized thioredoxin | cytosol | 1.8.4.14 | WP_083033539.1 | -
Methionine oxidation 2 (spontaneous) | Hydrogen peroxide + L-Methionine => H2O + L-methionine-R-sulfoxide | cytosol | - | none (spontaneous) | -
L-methionine-R-sulfoxide reductase | L-methionine-R-sulfoxide + Reduced thioredoxin => H2O + L-Methionine + Oxidized thioredoxin | cytosol | 1.8.4.14 | WP_083029675.1 | -
Methionine synthase | 5-Methyltetrahydrofolate + L-Homocysteine => H+ + L-Methionine + 5,6,7,8-Tetrahydrofolate | cytosol | 2.1.1.13 | WP_083029709.1 | -
METS | 5-Methyltetrahydrofolate + L-Homocysteine => L-Methionine + 5,6,7,8-Tetrahydrofolate | cytosol | 2.1.1.13 | WP_083029709.1 | -
Homoserine O-succinyltransferase | L-Homoserine + Succinyl-CoA => CoA + O-Succinyl-L-homoserine | cytosol | 2.3.1.46 | - | -
O-succinylhomoserine lyase (L-cysteine) | L-Cysteine + O-Succinyl-L-homoserine => L-Cystathionine + H+ + Succinate | cytosol | 2.5.1.48 | WP_083029316.1 and WP_083030060.1 | -
O succinylhomoserine lyase  elimination   reversible | H2O + O-Succinyl-L-homoserine => 2-Oxobutanoate + H+ + Ammonium + Succinate | cytosol | 4.2.99.9 | WP_083029316.1 and WP_083030060.1 | -

Genes: WP_083032672.1, WP_083032746.1, WP_083030940.1, WP_083031110.1, WP_083029319.1, WP_083031491.1, WP_083031112.1, WP_083030659.1, WP_083029709.1, WP_083033539.1, WP_083029675.1, WP_083029316.1, WP_083030060.1